Teichoic acid biosynthesis - Streptomyces hundungensis
KEGG pathway shun00552
Organism: Streptomyces hundungensis (Prokaryotes > Bacteria > Actinomycetota > Streptomyces)
Projected from a reference pathway through KEGG orthologs, so not all of it need apply to this organism.
Class: Metabolism > Glycan biosynthesis and metabolism

Teichoic acids (TAs) are a class of cell surface glycopolymers found in the cell wall of Gram-positive bacteria. They are anionic polymers consisting of glycerol phosphate (GroP) or ribitol phosphate (RboP) repeat units linked by phosphodiester bonds. There are two types of teichoic acids: wall teichoic acid (WTA), which is attached to peptidoglycan by a disaccharide linkage unit, and lipoteichoic acid (LTA), which is attached to the plasma membrane by the Glc-DAG anchor. The repat units of both WTA and LTA may further be modified by glycosyl residues and/or D-alanine esters, generating structural variations.

## Reactions
- di-trans,poly-cis-Undecaprenyl diphosphate => di-trans,poly-cis-Undecaprenyl phosphate. di-trans,poly-cis-Undecaprenyl diphosphate + H2O <=> di-trans,poly-cis-Undecaprenyl phosphate + Orthophosphate (R05627, EC 3.6.1.27). Catalysed by undecaprenyl-diphosphatase: uppP (DWB77_06421); undecaprenyl-diphosphatase: bcrC_3 (DWB77_03682).
- UDP-N-acetyl-D-glucosamine + di-trans,poly-cis-Undecaprenyl phosphate => N-Acetyl-alpha-D-glucosaminyl-diphospho-ditrans,octacis-undecaprenol. UDP-N-acetyl-D-glucosamine + di-trans,poly-cis-Undecaprenyl phosphate <=> N-Acetyl-alpha-D-glucosaminyl-diphospho-ditrans,octacis-undecaprenol + UMP (R12859, EC 2.7.8.33). Catalysed by UDP-GlcNAc:undecaprenyl-phosphate/decaprenyl-phosphate GlcNAc-1-phosphate transferase: wecA (DWB77_02558).
